Proline biosynthesis in Plantibacter sp. PA-3-X8

Genome GCF_003856975.1 (Actinomycetota); 4 of 4 orthologous groups present.

- ProB, Glutamate 5-kinase (COG0263; EC 2.7.2.11): EAO79_RS12570 (WP_124769190.1, 259 aa)
  L-glutamate + ATP = L-glutamyl 5-phosphate + ADP
- ProA, Gamma-glutamyl phosphate reductase (COG0014; EC 1.2.1.41): EAO79_RS12575 (WP_124769191.1, 422 aa)
  L-glutamate 5-semialdehyde + phosphate + NADP(+) = L-glutamyl 5-phosphate + NADPH + H(+)
- ProC, Pyrroline-5-carboxylate reductase (COG0345; EC 1.5.1.2): EAO79_RS00740 (WP_124767408.1, 280 aa)
  (1) L-proline + NAD(+) = (S)-1-pyrroline-5-carboxylate + NADH + 2 H(+). (2) L-proline + NADP(+) = (S)-1-pyrroline-5-carboxylate + NADPH + 2 H(+)
- OCDMu, Ornithine cyclodeaminase (COG2423; EC 4.3.1.12): EAO79_RS04080 (WP_124767884.1, 342 aa), EAO79_RS13075 (WP_241160877.1, 384 aa)
  L-ornithine = L-proline + NH4(+)
